Organism: Tranquillimonas rosea. Proteins placed by automatic annotation (unreviewed entries).

Sub-pathway: D-alanine from L-alanine
Step 1 of 1: alanine racemase (EC 5.1.1.1). Genes: SAMN04490244_106229 (A0A1H9V3S7)
  L-alanine = D-alanine [RHEA:20249]

Pathway: D-alanine biosynthesis (amino-acid biosynthesis) in Tranquillimonas rosea.
